AGORA2 Ruminococcus bromii ATCC 27255: Methionine and cysteine metabolism
Organism: Ruminococcus bromii ATCC 27255
11 reactions and 13 genes.

- S-Adenosyl-L-homocysteine + H2O <=> Adenine + S-Ribosyl-L-homocysteine in the cytosol. S-adenosylhomocysteine nucleosidase reversible (EC 3.2.2.9), encoded by (RBATCC27255_RS03415 or RBATCC27255_RS08925) and (RBATCC27255_RS08925 or RBATCC27255_RS03415).
- S-Ribosyl-L-homocysteine => 4,5-dihydroxy-2,3-pentanedione + L-homocysteine in the cytosol. S-ribosylhomocysteine cleavage enzyme (EC 4.4.1.21), encoded by RBATCC27255_RS00580.
- O-Acetyl-L-homoserine + Reduced thioredoxin + thiosulfate(2-) <=> Acetate + H+ + L-homocysteine + Sulfite + Oxidized thioredoxin in the cytosol. O-Acetyl-L-homoserine acetate-lyase (EC 2.5.1.49), encoded by RBATCC27255_RS01450 or RBATCC27255_RS04645 or RBATCC27255_RS07590.
- O-Acetyl-L-serine + Reduced thioredoxin + thiosulfate(2-) <=> Acetate + L-cysteine + H+ + Sulfite + Oxidized thioredoxin in the cytosol. cysteine synthase (Thiosulfate) (EC 2.5.1.47), encoded by RBATCC27255_RS04640.
- 5-Methyltetrahydrofolate + L-homocysteine <=> H+ + L-methionine + 5,6,7,8-Tetrahydrofolate in the cytosol. 5-MethyltetrahydrofolateL-homocysteine S-methyltransferase (EC 2.1.1.13), encoded by RBATCC27255_RS08890 or RBATCC27255_RS08895.
- ATP + H2O + L-methionine => S-Adenosyl-L-methionine + phosphate + Diphosphate in the cytosol. Methionine Adenosyltransferase (EC 2.5.1.6), encoded by RBATCC27255_RS02510.
- O-Acetyl-L-homoserine + Hydrogen sulfide => Acetate + H+ + L-homocysteine in the cytosol. O-acetylhomoserine (thiol)-lyase (EC 2.5.1.49), encoded by RBATCC27255_RS07590 or RBATCC27255_RS04645 or RBATCC27255_RS01450.
- L-homoserine + Succinyl-CoA => CoA + O-Succinyl-L-homoserine in the cytosol. homoserine O-succinyltransferase (EC 2.3.1.46), encoded by RBATCC27255_RS09375.
- Hydrogen sulfide + O-Succinyl-L-homoserine => H+ + L-homocysteine + Succinate in the cytosol. O-succinylhomoserine lyase (H2S), irreversible (EC 4.2.99.9), encoded by RBATCC27255_RS07590 or RBATCC27255_RS01450 or RBATCC27255_RS04645.
- Acetyl-CoA + L-serine => O-Acetyl-L-serine + CoA in the cytosol. Serine acetyltransferase (EC 2.3.1.30), encoded by RBATCC27255_RS04980 or RBATCC27255_RS02615.
- O-Acetyl-L-serine + Hydrogen sulfide => Acetate + L-cysteine + H+ in the cytosol. cysteine synthase (EC 2.5.1.47), encoded by RBATCC27255_RS04640.